1-deoxy-D-xylulose 5-phosphate biosynthesis in Duganella vulcania

Class: Metabolic intermediate biosynthesis. Proteins placed by automatic annotation (unreviewed entries).

Sub-pathway: 1-deoxy-D-xylulose 5-phosphate from D-glyceraldehyde 3-phosphate and pyruvate
Step 1 of 1: 1-deoxy-D-xylulose-5-phosphate synthase (EC 2.2.1.7). Genes: dxs (GTP81_00875, A0A845H9I3)
  D-glyceraldehyde 3-phosphate + pyruvate + H(+) = 1-deoxy-D-xylulose 5-phosphate + CO2 [RHEA:12605]
